Organism: Lactovum miscens. Proteins placed by automatic annotation (unreviewed entries).

Member: 1,4-dihydroxy-2-naphthoyl-CoA synthase (EC 4.1.3.36). Genes: menB (HNQ37_000083, A0A841C483)
  2-succinylbenzoyl-CoA + H(+) = 1,4-dihydroxy-2-naphthoyl-CoA + H2O [RHEA:26562]
Other members. Genes: HNQ37_000323 (A0A841C3Q0), HNQ37_001256 (A0A841C6D2)

Pathway: menaquinone biosynthesis (quinol/quinone metabolism) in Lactovum miscens.
